# Protein biosynthesis > organelle machinery > plastidial ribosome > small ribosomal subunit proteome > component psRPS11

Organism: Brassica napus
Source: MapMan bin assignment (PLAZA 5.0)

Genes assigned to this bin (2):
- C02p60160
- BNapus_Darmor_BZH_scaffold_253p00340

Identifier: 17.7.2.2.11
Parent bin: Protein biosynthesis > organelle machinery > plastidial ribosome > small ribosomal subunit proteome
